# RNA processing > RNA surveillance > exosome complex > associated co-factor activities > Nuclear Exosome Targeting (NEXT) activation complex > component ZCCHC8

Organism: Actinidia chinensis
Source: MapMan bin assignment (PLAZA 5.0)

Genes assigned to this bin (4):
Actinidia19593, Actinidia10244, Actinidia13004, Actinidia29638

Identifier: 16.4.1.2.3.3
Parent bin: RNA processing > RNA surveillance > exosome complex > associated co-factor activities > Nuclear Exosome Targeting (NEXT) activation complex
